A KEGG organism pathway
Organism: Vibrio splendidus (Prokaryotes > Bacteria > other Gammaproteobacteria > Vibrio)
Genes are placed on KEGG's reference pathway by orthology. The organism may not use every step.

Reaction sequence 1:
1. beta-D-Glucose 6-phosphate => D-Glucono-1,5-lactone 6-phosphate. beta-D-Glucose 6-phosphate + NADP+ <=> D-Glucono-1,5-lactone 6-phosphate + NADPH + H+ (R02736, EC 1.1.1.363, 1.1.1.49). Catalysed by glucose-6-phosphate 1-dehydrogenase: zwf (LTQ54_15980). Alternatively: beta-D-Glucose 6-phosphate + NAD+ <=> D-Glucono-1,5-lactone 6-phosphate + NADH + H+ (R10907, EC 1.1.1.363). Catalysed by glucose-6-phosphate 1-dehydrogenase: zwf.
2. D-Glucono-1,5-lactone 6-phosphate => 6-Phospho-D-gluconate. D-Glucono-1,5-lactone 6-phosphate + H2O <=> 6-Phospho-D-gluconate (R02035, EC 3.1.1.31). Catalysed by 6-phosphogluconolactonase: pgl (LTQ54_15985).
3. 6-Phospho-D-gluconate => D-Ribulose 5-phosphate. 6-Phospho-D-gluconate + NADP+ <=> D-Ribulose 5-phosphate + CO2 + NADPH + H+ (R01528, EC 1.1.1.44). Catalysed by 6-phosphogluconate dehydrogenase: gnd (LTQ54_15990), gndA (LTQ54_22520). Alternatively: 6-Phospho-D-gluconate + NAD+ <=> D-Ribulose 5-phosphate + CO2 + NADH + H+ (R10221, EC 1.1.1.343). Catalysed by 6-phosphogluconate dehydrogenase: gnd, gndA.
4. D-Ribulose 5-phosphate <=> D-Xylulose 5-phosphate (R01529, EC 5.1.3.1). Catalysed by ribulose-phosphate 3-epimerase: rpe (LTQ54_10085).
5. From the product of step 3: D-Ribulose 5-phosphate <=> D-Ribose 5-phosphate. D-Ribose 5-phosphate <=> D-Ribulose 5-phosphate (R01056, EC 5.3.1.6). Catalysed by ribose 5-phosphate isomerase A: rpiA (LTQ54_11080).
6. D-Ribose 5-phosphate + D-Xylulose 5-phosphate <=> Sedoheptulose 7-phosphate + D-Glyceraldehyde 3-phosphate. Sedoheptulose 7-phosphate + D-Glyceraldehyde 3-phosphate <=> D-Ribose 5-phosphate + D-Xylulose 5-phosphate (R01641, EC 2.2.1.1). Catalysed by transketolase: tkt (LTQ54_11035), tkt (LTQ54_19470).
7. Sedoheptulose 7-phosphate + D-Glyceraldehyde 3-phosphate <=> D-Erythrose 4-phosphate + D-Fructose 6-phosphate (R08575, EC 2.2.1.2). Catalysed by transaldolase: tal (LTQ54_19475).
8. D-Erythrose 4-phosphate + D-Xylulose 5-phosphate <=> D-Fructose 6-phosphate + D-Glyceraldehyde 3-phosphate. D-Fructose 6-phosphate + D-Glyceraldehyde 3-phosphate <=> D-Erythrose 4-phosphate + D-Xylulose 5-phosphate (R01067, EC 2.2.1.1). Catalysed by transketolase: tkt.
9. D-Fructose 6-phosphate <=> alpha-D-Glucose 6-phosphate. alpha-D-Glucose 6-phosphate <=> D-Fructose 6-phosphate (R13199, EC 5.3.1.9). Catalysed by glucose-6-phosphate isomerase: pgi (LTQ54_07290).
10. alpha-D-Glucose 6-phosphate <=> beta-D-Glucose 6-phosphate (R02739, EC 5.3.1.9). Catalysed by glucose-6-phosphate isomerase: pgi.

Reaction sequence 2 (genes listed for only part of it):
1. D-Ribulose 5-phosphate + Formaldehyde <=> D-arabino-Hex-3-ulose 6-phosphate. Reaction R05338. No gene is listed for this step.
2. D-arabino-Hex-3-ulose 6-phosphate <=> D-Fructose 6-phosphate. Reaction R05339. No gene is listed for this step.
3. D-Fructose 6-phosphate => D-Fructose 1,6-bisphosphate. ATP + D-Fructose 6-phosphate <=> ADP + D-Fructose 1,6-bisphosphate (R00756, EC 2.7.1.11). Catalysed by 6-phosphofructokinase 1: pfkA (LTQ54_09865).
4. D-Fructose 1,6-bisphosphate <=> D-Glyceraldehyde 3-phosphate. D-Fructose 1,6-bisphosphate <=> Glycerone phosphate + D-Glyceraldehyde 3-phosphate (R01068, EC 4.1.2.13). Catalysed by fructose-bisphosphate aldolase, class II: fbaA (LTQ54_11050).

Further reactions:
- 2-Dehydro-3-deoxy-6-phospho-D-gluconate <=> D-Glyceraldehyde 3-phosphate + Pyruvate (R05605, EC 4.1.2.14). Catalysed by 2-dehydro-3-deoxyphosphogluconate aldolase / (4S)-4-hydroxy-2-oxoglutarate aldolase: LTQ54_15590, LTQ54_16230, LTQ54_16550.
- D-Ribose 5-phosphate <=> 5-Phospho-alpha-D-ribose 1-diphosphate. ATP + D-Ribose 5-phosphate <=> AMP + 5-Phospho-alpha-D-ribose 1-diphosphate (R01049, EC 2.7.6.1). Catalysed by ribose-phosphate pyrophosphokinase: LTQ54_05045.
- 2-Dehydro-3-deoxy-D-gluconate => 2-Dehydro-3-deoxy-6-phospho-D-gluconate. ATP + 2-Dehydro-3-deoxy-D-gluconate <=> ADP + 2-Dehydro-3-deoxy-6-phospho-D-gluconate (R01541, EC 2.7.1.45). Catalysed by 2-dehydro-3-deoxygluconokinase: LTQ54_15595, LTQ54_16225, LTQ54_16555.
- D-Fructose 1,6-bisphosphate => D-Fructose 6-phosphate. D-Fructose 1,6-bisphosphate + H2O <=> D-Fructose 6-phosphate + Orthophosphate (R00762, EC 3.1.3.11). Catalysed by fructose-1,6-bisphosphatase II: glpX (LTQ54_09895); fructose-1,6-bisphosphatase I: fbp (LTQ54_10550).
- alpha-D-Glucose 6-phosphate <=> beta-D-Fructose 6-phosphate (R02740, EC 5.3.1.9). Catalysed by glucose-6-phosphate isomerase: pgi.
- D-Gluconic acid => 6-Phospho-D-gluconate. ATP + D-Gluconic acid <=> ADP + 6-Phospho-D-gluconate (R01737, EC 2.7.1.12). Catalysed by gluconokinase: LTQ54_22525.
- D-Glycerate => 2-Phospho-D-glycerate. D-Glycerate + ATP <=> 2-Phospho-D-glycerate + ADP (R08572, EC 2.7.1.165). Catalysed by glycerate 2-kinase: LTQ54_17695.
- D-Glucono-1,5-lactone => D-Gluconic acid. D-Glucono-1,5-lactone + H2O <=> D-Gluconic acid (R01519, EC 3.1.1.17). Catalysed by gluconolactonase: LTQ54_03850.
- D-Ribose <=> D-Ribose 5-phosphate. ATP + D-Ribose <=> ADP + D-Ribose 5-phosphate (R01051, EC 2.7.1.15). Catalysed by ribokinase: rbsK (LTQ54_21885).
- alpha-D-Ribose 1-phosphate <=> D-Ribose 5-phosphate (R01057, EC 5.4.2.2, 5.4.2.7). Catalysed by phosphoglucomutase: pgm (LTQ54_13035); phosphopentomutase: LTQ54_11875.
- 2-Deoxy-D-ribose 1-phosphate <=> 2-Deoxy-D-ribose 5-phosphate (R02749, EC 5.4.2.7). Catalysed by phosphopentomutase: LTQ54_11875.
- 2-Deoxy-D-ribose 5-phosphate <=> D-Glyceraldehyde 3-phosphate. 2-Deoxy-D-ribose 5-phosphate <=> D-Glyceraldehyde 3-phosphate + Acetaldehyde (R01066, EC 4.1.2.4). Catalysed by deoxyribose-phosphate aldolase: deoC (LTQ54_11865).
- Deoxyribose <=> 2-Deoxy-D-ribose 5-phosphate. 2-Deoxy-D-ribose 5-phosphate + ADP <=> Deoxyribose + ATP (R02750, EC 2.7.1.15). Catalysed by ribokinase: rbsK.

Name of this pathway: Pentose phosphate pathway - Vibrio splendidus
KEGG pathway vsl00030
Class: Metabolism > Carbohydrate metabolism

The pentose phosphate pathway is a process of glucose turnover that produces NADPH as reducing equivalents and pentoses as essential parts of nucleotides. There are two different phases in the pathway. One is irreversible oxidative phase in which glucose-6P is converted to ribulose-5P by oxidative decarboxylation, and NADPH is generated. The other is reversible non-oxidative phase in which phosphorylated sugars are interconverted to generate xylulose-5P, ribulose-5P, and ribose-5P. Phosphoribosyl pyrophosphate (PRPP) formed from ribose-5P is an activated compound used in the biosynthesis of histidine and purine/pyrimidine nucleotides. This pathway map also shows the Entner-Doudoroff pathway where 6-P-gluconate is dehydrated and then cleaved into pyruvate and glyceraldehyde-3P.

Modules complete in this genome:
- Pentose phosphate pathway (Pentose phosphate cycle) (M00004)
- PRPP biosynthesis, ribose-5P => PRPP (M00005)
- Pentose phosphate pathway, oxidative phase, glucose-6P => ribulose-5P (M00006)
- Pentose phosphate pathway, non-oxidative phase, fructose-6P => ribose-5P (M00007)
